Riboflavin biosynthesis in Brachybacterium phenoliresistens

Class: Cofactor biosynthesis. Proteins placed by automatic annotation (unreviewed entries).

Sub-pathway: 2-hydroxy-3-oxobutyl phosphate from D-ribulose 5-phosphate
Step 1 of 1: 3,4-dihydroxy-2-butanone-4-phosphate synthase (EC 4.1.99.12); GTP cyclohydrolase II (EC 3.5.4.25). Genes: ribA (BF93_04975, Z9JPT2)
  D-ribulose 5-phosphate = (2S)-2-hydroxy-3-oxobutyl phosphate + formate + H(+) [RHEA:18457]
  GTP + 4 H2O = 2,5-diamino-6-hydroxy-4-(5-phosphoribosylamino)-pyrimidine + formate + 2 phosphate + 3 H(+) [RHEA:23704]

Sub-pathway: 5-amino-6-(D-ribitylamino)uracil from GTP
Step 2 of 4: diaminohydroxyphosphoribosylaminopyrimidine deaminase (EC 3.5.4.26); 5-amino-6-(5-phosphoribosylamino)uracil reductase (EC 1.1.1.193). Genes: BF93_04985 (Z9JQW7)
  2,5-diamino-6-hydroxy-4-(5-phosphoribosylamino)-pyrimidine + H2O + H(+) = 5-amino-6-(5-phospho-D-ribosylamino)uracil + NH4(+) [RHEA:21868]
  5-amino-6-(5-phospho-D-ribitylamino)uracil + NADP(+) = 5-amino-6-(5-phospho-D-ribosylamino)uracil + NADPH + H(+) [RHEA:17845]

Sub-pathway: riboflavin from 2-hydroxy-3-oxobutyl phosphate and 5-amino-6-(D-ribitylamino)uracil
Step 1 of 2: 6,7-dimethyl-8-ribityllumazine synthase (EC 2.5.1.78). Genes: ribH (BF93_04970, Z9JQ91)
  (2S)-2-hydroxy-3-oxobutyl phosphate + 5-amino-6-(D-ribitylamino)uracil = 6,7-dimethyl-8-(1-D-ribityl)lumazine + phosphate + 2 H2O + H(+) [RHEA:26152]
